superpathway of rosmarinic acid biosynthesis

Organism: Citrus sinensis
Source: SweetorangeCyc enzyme list, placed on PMN pathways by enzyme name (computationally predicted pathway/genome database)

Identifier: PWY-5071
Pathway class: Cinnamate Biosynthesis
Sub-pathways: rosmarinic acid biosynthesis II; rosmarinic acid biosynthesis I
Linked pathways: L-tyrosine -> L-tyrosine biosynthesis II
Expected taxonomic range: Tracheophyta
Expected taxonomic range: Tracheophyta
References: PMID 12482446, 12721853, 11943155, 5484678, 15284489, 16133208, 7948897

Summary (from the reference record of this pathway):
General background: This superpathway illustrates the metabolic steps of the rosmarinic acid biosynthesis. Rosmarinic acid (RA) is an ester of caffeic acid and 3,4-dihydrophenyllactic acid and is widely spread in species of the Lamiaceae and Boraginaceae [PMID 12482446] but also occurs in lower plants such as ferns and hornworts [PMID 12721853]. Beside rosmarinic acid its 3'-O-β-glucoside (rosmarinic acid 3'-O-β-glucoside) has been identified in the hornwort Anthoceros agrestis [PMID 16133208] accumulating up to 1% of the cell dry weight. Other rosmarinic acid derivatives of biological importance are lithospermic acid, a conjugate of rosmarinic acid and caffeic acid, and lithospermic acid B a dimer of rosmarinic acid [PMID 12482446]. The biosynthesis of rosmarinic acid has been extensively studied for two reasons. Rosmarinic acid has been shown to be a useful compound with regard to medicine virtue and as food additive. In addition, RA is considered as a preformed, constitutively accumulated compound involved in the defense against microbes. The other reason was the challenge to unravel the interesting biosynthesis consisting of two parallel biosynthetic pathways that have to be regulated in a coordinated manner [PMID 11943155]. About the pathway: RA biosynthesis has been first investigated in Mentha arvense and Mentha piperita [PMID 5484678] confirming the involvement of two parallel pathways for the making of rosmarinic acid. The metabolic origin for the formation of the two crucial compounds coumaroyl-CoA and 4-hydroxyphenyllactate was identified as L-phenylalanine and L-tyrosine, respectively. The most experimental support for the RA biosynthesis has been obtained from species of the Lamiaceae family (Coleus blumei, Anchusa officinalis) elucidating the detailed enzymatic steps resulting in the formation of RA (rosmarinic acid biosynthesis I) [PMID 12482446]. Coumaroyl-CoA is one of the essential components being used for the assembly of rosmarinic acid. It is derived from L-phenylalanine in three well characterized enzymatic steps in plants catalyzed by L-phenylalanine-ammonia-lyase (PAL), cinnamic acid 4-hydroxylase (C4H) and 4-coumaric acid-CoA ligase (4CL) (compare phenylpropanoid biosynthesis, initial reactions). The other metabolic branch contributing to the biosynthesis of RA originates from L-tyrosine resulting in the formation of 4-hydroxyphenyllactate (4HPL). The two moieties of the parallel pathways are connected by rosmarinic acid synthase (RAS) catalyzing a transesterification reaction. The RAS accepted caffeoyl-CoA and 3,4-dihydroxyphenyllactic acid (DHPL) resulting in the formation of rosmarinic acid. It should be noted that only the R(+)-stereoisomer of 3,4-dihydroxyphenyllactic acid is accepted by the RAS. On the other side 4-coumaroyl-CoA and either DHPL or its monohydroxylated isomer, 4-hydroxyphenyllactic acid (pHPL) was converted to their corresponding coumaroyl-hydroxyphenyllactates. The enzymatic capability of RAS and the precedent enzyme hydroxypuruvate reductase [PMID 15284489] to accept different substrates (mono- or dihydroxylated forms of phenyllactates/phenylacetates) prompted the proposition for a potential second biosynthetic route for RA (rosmarinic acid biosynthesis II). The enzyme catalyzing the entry step into this potential pathway is tyrosine hydroxylase (EC 1.14.16.2) and has been purified from Portulaca grandiflora. The formation of L-3,4-dihydroxyphenylalanine (DOPA) can also be accomplished by the action of polyphenol oxidases (EC 1.10.3.1) (e.g. [PMID 7948897]). It is not known precisely at what stage or order in the rosmarinic acid biosynthesis the two hydroxygroups in the 3- and 3'-position of the phenolic rings of 4-coumaroyl-4'-hydroxyphenyllactate are introduced. These two last steps are catalyzed by two separate cytochrome P450 dependent monooxygenases introducing hydroxyl groups to the 3- and 3'-position of 4-coumaroyl-4'-hydroxyphenyllactate [PMID 11943155]. Whereas the 3-hydroxylation of this hydroxycinnamic acid ester has been established the 3'-hydroxylation has yet to be fully characterized.

Steps:
[rosmarinic acid biosynthesis II]
1. 5,6,7,8-tetrahydrobiopterin + L-tyrosine + dioxygen => L-dopa + 4a-hydroxy-L-erythro-5,6,7,8-tetrahydrobiopterin (EC 1.14.16.2; TYROSINE-3-MONOOXYGENASE-RXN)
   no enzyme is linked to this step in the database
2. L-dopa + 2-oxoglutarate <=> 3-(3,4-dihydroxyphenyl)pyruvate + L-glutamate (EC 2.6.1.49; 2.6.1.49-RXN)
   no enzyme is linked to this step in the database
3. 3-(3,4-dihydroxyphenyl)pyruvate + NAD(P)H + H+ => (R)-3-(3,4-dihydroxyphenyl)lactate + NAD(P)+ (EC 1.1.1.237; RXN-7632)
   enzyme: hydroxyphenyllactate dehydrogenase, encoded by ORANGE1.1G021361M.G, ORANGE1.1G021388M.G, ORANGE1.1G042102M.G, ORANGE1.1G045521M.G
4. (R)-3-(3,4-dihydroxyphenyl)lactate + (E)-caffeoyl-CoA => rosmarinate + coenzyme A (EC 2.3.1.140; RXN-7633)
   no enzyme is linked to this step in the database
[rosmarinic acid biosynthesis I]
5. L-phenylalanine => trans-cinnamate + ammonium (EC 4.3.1.25, 4.3.1.24; PHENYLALANINE-AMMONIA-LYASE-RXN)
   enzyme: phenylalanine ammonia-lyase, encoded by ORANGE1.1G016039M.G, ORANGE1.1G005031M.G, ORANGE1.1G037382M.G, ORANGE1.1G004955M.G
6. H+ + trans-cinnamate + dioxygen + NADPH => H2O + NADP+ + 4-coumarate (EC 1.14.13.11; TRANS-CINNAMATE-4-MONOOXYGENASE-RXN)
   enzyme: cinnamate 4-hydroxylase, encoded by ORANGE1.1G012770M.G, ORANGE1.1G021610M.G
7. 4-coumarate + coenzyme A + ATP => (E)-4-coumaroyl-CoA + AMP + diphosphate (EC 6.2.1.12; 4-COUMARATE--COA-LIGASE-RXN)
   enzyme: 4-coumarate--CoA ligase, encoded by ORANGE1.1G038104M.G, ORANGE1.1G009077M.G, ORANGE1.1G038977M.G, ORANGE1.1G008946M.G, ORANGE1.1G013780M.G, ORANGE1.1G026609M.G, ORANGE1.1G039504M.G, ORANGE1.1G032813M.G, ORANGE1.1G042783M.G
8. (R+)-3-(4-hydroxyphenyl)lactate + (E)-4-coumaroyl-CoA => 4-coumaroyl-4'-hydroxyphenyllactate + coenzyme A (EC 2.3.1.-; RXN-7626)
   no enzyme is linked to this step in the database
9. 4-coumaroyl-4'-hydroxyphenyllactate + a reduced [NADPH-hemoprotein reductase] + dioxygen => 4-coumaroyl-3',4'-dihydroxyphenyllactate + an oxidized [NADPH-hemoprotein reductase] + H2O (EC 1.14.14.-; RXN-7630)
   no enzyme is linked to this step in the database
10. 4-coumaroyl-3',4'-dihydroxyphenyllactate + a reduced [NADPH-hemoprotein reductase] + dioxygen => rosmarinate + an oxidized [NADPH-hemoprotein reductase] + H2O (EC 1.14.14.-; RXN-7631)
   no enzyme is linked to this step in the database
11. 4-coumaroyl-4'-hydroxyphenyllactate + a reduced [NADPH-hemoprotein reductase] + dioxygen => caffeoyl-4'-hydroxyphenyllactate + an oxidized [NADPH-hemoprotein reductase] + H2O (EC 1.14.14.-; RXN-7628)
   no enzyme is linked to this step in the database
   follows step 8
12. caffeoyl-4'-hydroxyphenyllactate + a reduced [NADPH-hemoprotein reductase] + dioxygen => rosmarinate + an oxidized [NADPH-hemoprotein reductase] + H2O (EC 1.14.14.-; RXN-7629)
   no enzyme is linked to this step in the database
13. L-tyrosine + 2-oxoglutarate <=> 3-(4-hydroxyphenyl)pyruvate + L-glutamate (EC 2.6.1.1, 2.6.1.57, 2.6.1.5, 2.6.1.27; TYROSINE-AMINOTRANSFERASE-RXN)
   enzyme: tyrosine aminotransferase, encoded by ORANGE1.1G014936M.G, ORANGE1.1G018172M.G, ORANGE1.1G014603M.G, ORANGE1.1G014631M.G, ORANGE1.1G014769M.G, ORANGE1.1G021547M.G, ORANGE1.1G038416M.G, ORANGE1.1G015768M.G
14. 3-(4-hydroxyphenyl)pyruvate + NAD(P)H + H+ => (R+)-3-(4-hydroxyphenyl)lactate + NAD(P)+ (EC 1.1.1.237; 1.1.1.222-RXN)
   enzyme: (R+)-3-(4-hydroxyphenyl)lactate:NADP+ oxidoreductase, encoded by ORANGE1.1G021361M.G, ORANGE1.1G021388M.G, ORANGE1.1G042102M.G, ORANGE1.1G045521M.G

Genes (27): ORANGE1.1G021361M.G, ORANGE1.1G021388M.G, ORANGE1.1G042102M.G, ORANGE1.1G045521M.G, ORANGE1.1G016039M.G, ORANGE1.1G005031M.G, ORANGE1.1G037382M.G, ORANGE1.1G004955M.G, ORANGE1.1G012770M.G, ORANGE1.1G021610M.G, ORANGE1.1G038104M.G, ORANGE1.1G009077M.G, ORANGE1.1G038977M.G, ORANGE1.1G008946M.G, ORANGE1.1G013780M.G, ORANGE1.1G026609M.G, ORANGE1.1G039504M.G, ORANGE1.1G032813M.G, ORANGE1.1G042783M.G, ORANGE1.1G014936M.G, ORANGE1.1G018172M.G, ORANGE1.1G014603M.G, ORANGE1.1G014631M.G, ORANGE1.1G014769M.G, ORANGE1.1G021547M.G, ORANGE1.1G038416M.G, ORANGE1.1G015768M.G
